Dimethylallyl diphosphate biosynthesis in Seonamhaeicola algicola

Class: Isoprenoid biosynthesis. Proteins placed by automatic annotation (unreviewed entries).

Other members. Genes: FUA26_08470 (A0A5C7ATM2)
